Generation of superoxide radicals

Organism: Prunus avium
Source: Plant Reactome R-PAV-9607185

Inferred computationally, by protein orthology, from the curated rice pathway; names of forms and residue numbers follow that pathway's proteins.

Parent pathway: Reactive oxygen species (ROS) homeostasis

Steps (the source gives no order):

Reaction 1: RBOH generate superoxide from oxygen in plastid
NADPH [plastid stroma] + 2 O2 [plastid] → H+ [plastid stroma] + NADP+ [plastid stroma] + 2 O2.- [chloroplast]
Catalyst: RBOH / NADPH oxidase [chloroplast thylakoid membrane], superoxide-generating NAD(P)H oxidase activity (EC 1.6.3)
Where:
  O2.- = superoxide
  RBOH / NADPH oxidase = any of RBOHE, RBOHF
Leads on, in another pathway, to: Superoxide dismutase plastid (in Removal of superoxide radicals)

Reaction 2: RBOHs generate superoxide from oxygen during respiration in the mitochondria
NADPH + 2 O2 → H+ + NADP+ + 2 O2.-
Compartment: mitochondrial matrix
Catalyst: RBOH / NADPH oxidases [mitochondrion], superoxide-generating NAD(P)H oxidase activity (EC 1.6.3)
Where:
  RBOH / NADPH oxidases = any of LOC110762515, Pav_sc0000129.1_g1630.1.mk
Leads on, in another pathway, to: Superoxide dismutase mt (in Removal of superoxide radicals)

Reaction 3: RBOHs generate superoxide from oxygen in plasma membrane
O2 + NADPH → NADP+ + H+ + O2.-
Compartment: cytosol
Catalyst: RBOHB [plasma membrane], superoxide-generating NAD(P)H oxidase activity (EC 1.6.3)
Leads on, in another pathway, to: Superoxide dismutase cytosol (in Removal of superoxide radicals)

Reaction 4: Phosphorylation of RBOHH
ATP [cytosol] + RBOHB [plasma membrane] → ADP [cytosol] + phospho-Pav_co4068891.1_g010.1.mk (RBOHB) [plasma membrane]
Catalyst: CPK 5/13 [cytosol], obsolete calcium-dependent protein kinase activity
Where:
  phospho-Pav_co4068891.1_g010.1.mk (RBOHB): with phosphorylated residue
  CPK 5/13 = any of CPK13, CPK5

Reaction 5: peroxidase (ROS generating) activity in extracellular matrix
2 H2O + 2 phenoxyl radical of a phenolic donor → H2O2 + 2 phenolic donor
Compartment: extracellular region
Where:
  phenoxyl radical of a phenolic donor = phenolic radical donor
Leads on, in another pathway, to: peroxidase (oxidase) activity in extracellular matrix (in Removal of superoxide radicals)

Reaction 6: Expression of peroxidases
Outputs: OsPRX95 (Pav_sc0000910.1_g880.1.mk)
Compartment: extracellular region
Positive regulators: EGT2TF complex [nucleoplasm]
Where:
  EGT2TF complex = complex of 8 LOC110749982

Members (5): LOC110749982, LOC110762515, Pav_sc0000129.1_g1630.1.mk, Pav_sc0000910.1_g880.1.mk, RBOHB
Oryza sativa Japonica Group genes: CPK13, CPK5, RBOHE, RBOHF